Pathway: Basal transcription factors - Epinephelus fuscoguttatus (brown-marbled grouper)
KEGG pathway efo03022
Organism: Epinephelus fuscoguttatus (brown-marbled grouper) (Eukaryotes > Animals > Fishes > other Teleostei)
Genes are placed on KEGG's reference pathway by orthology. The organism may not use every step.
Class: Genetic Information Processing > Transcription

Genes
- cdk7 (125890839): cyclin-dependent kinase 7 [K02202; EC 2.7.11.22, 2.7.11.23]
- 125881297: uncharacterized protein LOC125881297 [K03120]
- tbpl1 (125896557): TATA box-binding protein-like 1 [K03120]
- tbpl2 (125900364): TATA box-binding protein-like 2 isoform X1 [K03120]
- tbp (125902640): TATA-box-binding protein [K03120]
- gtf2a1 (125897100): transcription initiation factor TFIIA large subunit [K03122]
- gtf2a2 (125901234): transcription initiation factor TFIIA small subunit [K03123]
- gtf2b (125902595): transcription initiation factor TFIIB [K03124]
- taf1 (125898119): transcription initiation factor TFIID subunit 1 [K03125; EC 2.3.1.48, 2.7.11.1]
- taf12 (125892919): transcription initiation factor TFIID subunit 12 [K03126]
- taf13 (125891182): transcription initiation factor TFIID subunit 13 [K03127]
- taf2 (125893468): transcription initiation factor TFIID subunit 2 [K03128]
- 125891807: transcription initiation factor TFIID subunit 4-like [K03129]
- taf4 (125892381): transcription initiation factor TFIID subunit 4 isoform X1 [K03129]
- taf5 (125885411): transcription initiation factor TFIID subunit 5 [K03130]
- taf5l (125885467): transcription initiation factor TFIID subunit 5 [K03130]
- taf6l (125884241): transcription initiation factor TFIID subunit 6 [K03131]
- taf6 (125897896): transcription initiation factor TFIID subunit 6 [K03131]
- taf7 (125894682): transcription initiation factor TFIID subunit 7 [K03132]
- taf10 (125891796): transcription initiation factor TFIID subunit 10 [K03134]
- taf11 (125891364): transcription initiation factor TFIID subunit 11 [K03135]
- gtf2e1 (125899675): transcription initiation factor TFIIE subunit alpha [K03136]
- gtf2e2 (125886614): transcription initiation factor TFIIE subunit beta [K03137]
- gtf2f1 (125880088): transcription initiation factor TFIIF subunit alpha [K03138]
- gtf2f2a (125882401): transcription initiation factor TFIIF subunit beta [K03139; EC 5.6.2.-]
- 125899661: transcription initiation factor TFIIF subunit beta [K03139; EC 5.6.2.-]
- gtf2h1 (125886859): transcription initiation factor TFIIH subunit 1 [K03141]
- gtf2h2 (125890965): transcription initiation factor TFIIH subunit 2 [K03142]
- gtf2h3 (125890583): transcription initiation factor TFIIH subunit 3 [K03143]
- gtf2h4 (125904274): transcription initiation factor TFIIH subunit 4 [K03144]
- ccnh (125889971): cyclin-H isoform X1 [K06634]
- mnat1 (125900618): CDK-activating kinase assembly factor MAT1 [K10842]
- ercc3 (125882353): DNA excision repair protein ERCC-3 [K10843; EC 5.6.2.4]
- ercc2 (125888639): DNA excision repair protein ERCC-2 [K10844; EC 5.6.2.3]
- gtf2h5 (125897502): TFIIH basal transcription factor complex TTD-A subunit [K10845]
- taf9 (125898774): transcription initiation factor TFIID subunit 9 [K14535]
- taf8 (125891872): transcription initiation factor TFIID subunit 8 [K14649]
- taf3 (125887741): transcription initiation factor TFIID subunit 3 [K14650]
